EMBL GEMs Psychroserpens mesophilus JCM 13413: Arginine and proline metabolism
Organism: Psychroserpens mesophilus JCM 13413
15 reactions and 13 genes.
The model file names no subsystems; reactions are grouped by the subsystem or pathway that their identifiers have in BiGG, VMH, KEGG or MetaCyc, so a group may be only a fragment of its pathway.

- N2-Acetyl-L-ornithine + 2-Oxoglutarate <-> N-Acetyl-L-glutamate 5-semialdehyde + L-Glutamate in the cytosol. Acetylornithine transaminase (EC 2.6.1.11), encoded by WP_040253280.1.
- H2O + L-Prolinylglycine -> Glycine + L-Proline in the cytosol. Aminopeptidase (pro-gly), encoded by WP_040250740.1 or WP_040253304.1.
- FAD + L-Proline -> 1-Pyrroline-5-carboxylate + FADH2 + H+ in the cytosol. Proline dehydrogenase (EC 1.5.99.8), encoded by WP_040254569.1.
- 1-Pyrroline-5-carboxylate + 2 H2O + NAD+ -> L-Glutamate + H+ + NADH in the cytosol. 1-pyrroline-5-carboxylate dehydrogenase (EC 1.5.1.12), encoded by WP_040247722.1 or WP_040254569.1.
- 1-Pyrroline-5-carboxylate + 2 H+ + NADPH -> NADP+ + L-Proline in the cytosol. Pyrroline-5-carboxylate reductase (EC 1.5.1.2), encoded by WP_040251804.1.
- 1-Pyrroline-5-carboxylate + 2 H+ + NADH -> NAD+ + L-Proline in the cytosol. Pyrroline-5-carboxylate reductase(nadh) (EC 1.5.99.8), encoded by WP_040251804.1.
- L-Arginine + H+ -> Agmatine + CO2 in the cytosol. Arginine decarboxylase (EC 4.1.1.19), encoded by WP_040247390.1.
- Agmatine + H2O -> Putrescine + Urea in the cytosol. Agmatinase (EC 3.5.3.11), encoded by WP_040247393.1.
- 2-Oxoglutarate + Putrescine -> 4-Aminobutanal + L-Glutamate in the cytosol. Putrescine Transaminase (EC 2.6.1.82), encoded by WP_040253280.1.
- 4-Aminobutanal + H2O + NAD+ -> 4-Aminobutanoate + 2 H+ + NADH in the cytosol. Aminobutyraldehyde dehydrogenase (EC 1.2.1.3), encoded by WP_040249874.1.
- 2 ATP + L-Glutamine + H2O + Bicarbonate -> 2 ADP + Carbamoyl phosphate + L-Glutamate + 2 H+ + Phosphate in the cytosol. Carbamoyl-phosphate synthase (glutamine-hydrolysing) (EC 6.3.5.5), encoded by WP_040248575.1 or WP_040253511.1 or (WP_040248575.1 and WP_040253511.1).
- 2-Oxoglutarate + Ornithine -> L-Glutamate + L-Glutamate 5-semialdehyde in the cytosol. Ornithine transaminase (EC 2.6.1.13), encoded by WP_040253280.1.
- L-Glutamate 5-semialdehyde -> 1-Pyrroline-5-carboxylate + H+ + H2O in the cytosol. L-glutamate 5-semialdehyde dehydratase (spontaneous), spontaneous (no gene).
- H2O + NAD+ + Succinic semialdehyde -> 2 H+ + NADH + Succinate in the cytosol. Succinate-semialdehyde dehydrogenase (NAD) (EC 1.2.1.24), encoded by WP_040249731.1 or WP_040251068.1.
- H2O + NADP+ + Succinic semialdehyde -> 2 H+ + NADPH + Succinate in the cytosol. Succinate-semialdehyde dehydrogenase (NADP) (EC 1.2.1.79), encoded by WP_040249731.1 or WP_040251068.1.